Organism: Nocardia terrae. Proteins placed by automatic annotation (unreviewed entries).

Member: enoyl-[acyl-carrier-protein] reductase (NADH) (EC 1.3.1.9). Genes: fabI (GPX89_14245, A0A7K1UVW4)
  a 2,3-saturated acyl-[ACP] + NAD(+) = a (2E)-enoyl-[ACP] + NADH + H(+) [RHEA:10240]
  a 2,3-saturated acyl-CoA + NAD(+) = a (2E)-enoyl-CoA + NADH + H(+) [RHEA:18177]
Other members. Genes: GPX89_00405 (A0A7K1UMY4), GPX89_07080 (A0A7K1US71), GPX89_29225 (A0A7K1V493), GPX89_29275 (A0A7K1V4A4), GPX89_29280 (A0A7K1V4B2), GPX89_36475 (A0A7K1V853), GPX89_38935 (A0A7K1V974), GPX89_39960 (A0A7K1VA84)

Pathway: mycolic acid biosynthesis (lipid metabolism) in Nocardia terrae.
